MapMan bin: Photosynthesis > photophosphorylation > Cytb6/f to PS-I electron carriers
Species: Spirodela polyrhiza
Database: MapMan bin assignment (PLAZA 5.0)
Identifier: 1.1.3
Parent bin: Photosynthesis > photophosphorylation
Child terms with annotated genes: Photosynthesis > photophosphorylation > Cytb6/f to PS-I electron carriers > plastocyanin copper-protein (PetE) (2); Photosynthesis > photophosphorylation > Cytb6/f to PS-I electron carriers > cytochrome hemoprotein (Cytc6a) (1)

Photosynthesis > photophosphorylation > Cytb6/f to PS-I electron carriers > plastocyanin copper-protein (PetE) (2):
Spipo11G0039900, Spipo16G0016800

Photosynthesis > photophosphorylation > Cytb6/f to PS-I electron carriers > cytochrome hemoprotein (Cytc6a) (1):
- Spipo5G0040000
